Pathway: Lysine degradation - Cronobacter dublinensis
KEGG pathway cdm00310
Organism: Cronobacter dublinensis (Prokaryotes > Bacteria > Enterobacteria > Cronobacter)
Projected from a reference pathway through KEGG orthologs, so not all of it need apply to this organism.
Class: Metabolism > Amino acid metabolism

Lysine degradation, bacteria, L-lysine => succinate (module M00956, partly present):
Step 1: L-Lysine => Cadaverine. L-Lysine <=> Cadaverine + CO2 (R00462, EC 4.1.1.18). Catalysed by lysine decarboxylase: AFK67_04085.
Step 2: Cadaverine => 5-Aminopentanal. Cadaverine + 2-Oxoglutarate <=> 5-Aminopentanal + L-Glutamate (R12214, EC 2.6.1.82). Catalysed by putrescine aminotransferase: AFK67_02545.
Step 3: 5-Aminopentanal => 5-Aminopentanoate. 5-Aminopentanal + NAD+ + H2O <=> 5-Aminopentanoate + NADH + H+ (R12215, EC 1.2.1.19). Catalysed by aminobutyraldehyde dehydrogenase: AFK67_09495.
Step 4: 5-Aminopentanoate <=> 5-Oxopentanoate. 5-Aminopentanoate + 2-Oxoglutarate <=> 5-Oxopentanoate + L-Glutamate (R02274, EC 2.6.1.48). Catalysed by 4-aminobutyrate aminotransferase / (S)-3-amino-2-methylpropionate transaminase / 5-aminovalerate transaminase: AFK67_13065.
Step 5: 5-Oxopentanoate <=> Glutarate. 5-Oxopentanoate + NAD+ + H2O <=> Glutarate + NADH + H+ (R02401, EC 1.2.1.20). Catalysed by succinate-semialdehyde dehydrogenase / glutarate-semialdehyde dehydrogenase: gabD (AFK67_01960).
Step 6: Glutarate + 2-Oxoglutarate => (S)-2-Hydroxyglutarate + Succinate. Reaction R12216. No gene is listed for this step.
Step 7: (S)-2-Hydroxyglutarate => 2-Oxoglutarate. Reaction R12217. No gene is listed for this step.

Further reactions:
- Crotonoyl-CoA => (S)-3-Hydroxybutanoyl-CoA. (S)-3-Hydroxybutanoyl-CoA <=> Crotonoyl-CoA + H2O (R03026, EC 4.2.1.17). Catalysed by 3-hydroxyacyl-CoA dehydrogenase / enoyl-CoA hydratase / 3-hydroxybutyryl-CoA epimerase: fadJ (AFK67_14450); 3-hydroxyacyl-CoA dehydrogenase / enoyl-CoA hydratase / 3-hydroxybutyryl-CoA epimerase / enoyl-CoA isomerase: fadB (AFK67_01535).
- (S)-3-Hydroxybutanoyl-CoA <=> Acetoacetyl-CoA. (S)-3-Hydroxybutanoyl-CoA + NAD+ <=> Acetoacetyl-CoA + NADH + H+ (R01975, EC 1.1.1.35). Catalysed by 3-hydroxyacyl-CoA dehydrogenase / enoyl-CoA hydratase / 3-hydroxybutyryl-CoA epimerase: fadJ; 3-hydroxyacyl-CoA dehydrogenase / enoyl-CoA hydratase / 3-hydroxybutyryl-CoA epimerase / enoyl-CoA isomerase: fadB.
- Acetoacetyl-CoA => Acetyl-CoA. 2 Acetyl-CoA <=> CoA + Acetoacetyl-CoA (R00238, EC 2.3.1.9). Catalysed by acetyl-CoA C-acetyltransferase: AFK67_16840.
- L-Lysine <=> D-Lysine (R00460, EC 5.1.1.10). Catalysed by amino-acid racemase: AFK67_16785.
- 2-Oxoadipate => (R)-2-Hydroxyglutarate. 2-Oxoadipate + Oxygen <=> (R)-2-Hydroxyglutarate + CO2 (R13011, EC 1.13.11.93). Catalysed by 2-oxoadipate dioxygenase/decarboxylase: AFK67_10360.
- (R)-2-Hydroxyglutarate <=> 2-Oxoglutarate (R13036, EC 1.1.-.-). Catalysed by (R)-2-hydroxyglutarate dehydrogenase: AFK67_08680.
- [Dihydrolipoyllysine-residue succinyltransferase] S-glutaryldihydrolipoyllysine => Glutaryl-CoA. Glutaryl-CoA + Enzyme N6-(dihydrolipoyl)lysine <=> CoA + [Dihydrolipoyllysine-residue succinyltransferase] S-glutaryldihydrolipoyllysine (R02571, EC 2.3.1.61). Catalysed by 2-oxoglutarate dehydrogenase E2 component (dihydrolipoamide succinyltransferase): AFK67_06340.
- Enzyme N6-(dihydrolipoyl)lysine => Enzyme N6-(lipoyl)lysine. Enzyme N6-(dihydrolipoyl)lysine + NAD+ <=> Enzyme N6-(lipoyl)lysine + NADH + H+ (R07618, EC 1.8.1.4). Catalysed by dihydrolipoyl dehydrogenase: AFK67_03780.
